Citric Acid Cycle in Lactobacillus amylophilus DSM 20533 JCM 1125
Subsystem of EMBL GEMs Lactobacillus amylophilus DSM 20533 JCM 1125, a genome-scale metabolic model of Lactobacillus amylophilus DSM 20533 JCM 1125. It holds 3 reactions and 1 gene.
The model file names no subsystems; reactions are grouped by the subsystem or pathway that their identifiers have in BiGG, VMH, KEGG or MetaCyc, so a group may be only a fragment of its pathway.

1. Fumarase (FUM), EC 4.2.1.2
   Fumarate + H2O ⇌ L-Malate  (cytosol)

2. Malate dehydrogenase (MDH), EC 1.1.1.37
   L-Malate + Nicotinamide adenine dinucleotide ⇌ H+ + Nicotinamide adenine dinucleotide - reduced + Oxaloacetate  (cytosol)
   Genes: WP_082611601.1

3. 2 oxoglutarate decarboxylase (OXGDC), EC 4.1.1.71
   2-Oxoglutarate + H+ → CO2 + Succinic semialdehyde  (cytosol)